# Protein biosynthesis > organelle machinery > mitochondrial ribosome biogenesis > large ribosomal subunit proteome > component bL20m

Organism: Lotus japonicus
Source: MapMan bin assignment (MapMan store resource 543)

Genes assigned to this bin (2):
- lotjagi1g1v0060400
- lotjagi1g1v0060600

Identifier: 17.6.1.2.18
Parent bin: Protein biosynthesis > organelle machinery > mitochondrial ribosome biogenesis > large ribosomal subunit proteome
